# Valine, leucine and isoleucine degradation - Qingshengfaniella alkalisoli
KEGG pathway lit00280
Organism: Qingshengfaniella alkalisoli (Prokaryotes > Bacteria > Alphaproteobacteria > Qingshengfaniella)
Genes are placed on KEGG's reference pathway by orthology. The organism may not use every step.
Class: Metabolism > Amino acid metabolism

Propanoyl-CoA metabolism, propanoyl-CoA => succinyl-CoA (module M00741, complete in this genome)
1) Propanoyl-CoA => (S)-Methylmalonyl-CoA. ATP + Propanoyl-CoA + HCO3- <=> ADP + Orthophosphate + (S)-Methylmalonyl-CoA (R01859, EC 6.4.1.3). Catalysed by propionyl-CoA carboxylase alpha subunit: accC (FPZ52_08015); propionyl-CoA carboxylase beta subunit: FPZ52_08045.
2) (S)-Methylmalonyl-CoA <=> (R)-Methylmalonyl-CoA. (R)-Methylmalonyl-CoA <=> (S)-Methylmalonyl-CoA (R02765, EC 5.1.99.1). Catalysed by methylmalonyl-CoA/ethylmalonyl-CoA epimerase: mce (FPZ52_09535).
3) (R)-Methylmalonyl-CoA <=> Succinyl-CoA (R00833, EC 5.4.99.2). Catalysed by methylmalonyl-CoA mutase: scpA (FPZ52_08005).

Leucine degradation, leucine => acetoacetate + acetyl-CoA (module M00036, partly present)
1) L-Leucine <=> 4-Methyl-2-oxopentanoate. L-Leucine + 2-Oxoglutarate <=> 4-Methyl-2-oxopentanoate + L-Glutamate (R01090, EC 2.6.1.42). Catalysed by branched-chain amino acid aminotransferase: FPZ52_10635, FPZ52_08600.
2) 4-Methyl-2-oxopentanoate + Enzyme N6-(lipoyl)lysine => [Dihydrolipoyllysine-residue (2-methylpropanoyl)transferase] S-(3-methylbutanoyl)dihydrolipoyllysine. Reaction R07601 then R07602. No gene is listed for this step.
3) [Dihydrolipoyllysine-residue (2-methylpropanoyl)transferase] S-(3-methylbutanoyl)dihydrolipoyllysine => 3-Methylbutanoyl-CoA + Enzyme N6-(dihydrolipoyl)lysine. Reaction R04097. No gene is listed for this step.
4) Enzyme N6-(dihydrolipoyl)lysine => Enzyme N6-(lipoyl)lysine. Enzyme N6-(dihydrolipoyl)lysine + NAD+ <=> Enzyme N6-(lipoyl)lysine + NADH + H+ (R07618, EC 1.8.1.4). Catalysed by dihydrolipoyl dehydrogenase: lpdA (FPZ52_14720), FPZ52_01305.
5) From the product of step 3: 3-Methylbutanoyl-CoA => 3-Methylcrotonyl-CoA. 3-Methylbutanoyl-CoA + FAD <=> 3-Methylcrotonyl-CoA + FADH2 (R04095, EC 1.3.8.4). Catalysed by isovaleryl-CoA dehydrogenase: FPZ52_16190.
6) 3-Methylcrotonyl-CoA => 3-Methylglutaconyl-CoA. ATP + 3-Methylcrotonyl-CoA + HCO3- <=> ADP + Orthophosphate + 3-Methylglutaconyl-CoA (R04138, EC 6.4.1.4). Catalysed by 3-methylcrotonyl-CoA carboxylase alpha subunit: FPZ52_07465; 3-methylcrotonyl-CoA carboxylase beta subunit: FPZ52_07470.
7) 3-Methylglutaconyl-CoA <=> (S)-3-Hydroxy-3-methylglutaryl-CoA. (S)-3-Hydroxy-3-methylglutaryl-CoA <=> 3-Methylglutaconyl-CoA + H2O (R02085, EC 4.2.1.18). Catalysed by methylglutaconyl-CoA hydratase: FPZ52_07455.
8) (S)-3-Hydroxy-3-methylglutaryl-CoA => Acetoacetate. (S)-3-Hydroxy-3-methylglutaryl-CoA <=> Acetyl-CoA + Acetoacetate (R01360, EC 4.1.3.4). Catalysed by hydroxymethylglutaryl-CoA lyase: FPZ52_07460.

Further reactions
L-Leucine <=> 4-Methyl-2-oxopentanoate. L-Leucine + H2O + NAD+ <=> 4-Methyl-2-oxopentanoate + Ammonia + NADH + H+ (R01088, EC 1.4.1.9). Catalysed by leucine dehydrogenase: FPZ52_16210.
2-Methylbut-2-enoyl-CoA => (2S,3S)-3-Hydroxy-2-methylbutanoyl-CoA. (2S,3S)-3-Hydroxy-2-methylbutanoyl-CoA <=> 2-Methylbut-2-enoyl-CoA + H2O (R04204, EC 4.2.1.17). Catalysed by 3-hydroxyacyl-CoA dehydrogenase / enoyl-CoA hydratase / 3-hydroxybutyryl-CoA epimerase: FPZ52_02175, FPZ52_15545.
(2S,3S)-3-Hydroxy-2-methylbutanoyl-CoA <=> 2-Methylacetoacetyl-CoA. (2S,3S)-3-Hydroxy-2-methylbutanoyl-CoA + NAD+ <=> 2-Methylacetoacetyl-CoA + NADH + H+ (R04203, EC 1.1.1.35). Catalysed by 3-hydroxyacyl-CoA dehydrogenase / enoyl-CoA hydratase / 3-hydroxybutyryl-CoA epimerase: FPZ52_02175, FPZ52_15545.
Acetyl-CoA <=> Acetoacetyl-CoA. 2 Acetyl-CoA <=> CoA + Acetoacetyl-CoA (R00238, EC 2.3.1.9). Catalysed by acetyl-CoA C-acetyltransferase: FPZ52_02185, FPZ52_02445, FPZ52_08390, FPZ52_15550.
2-Methylprop-2-enoyl-CoA => (S)-3-Hydroxyisobutyryl-CoA. 2-Methylprop-2-enoyl-CoA + H2O <=> (S)-3-Hydroxyisobutyryl-CoA (R04224, EC 4.2.1.17). Catalysed by 3-hydroxyacyl-CoA dehydrogenase / enoyl-CoA hydratase / 3-hydroxybutyryl-CoA epimerase: FPZ52_02175, FPZ52_15545.
(S)-3-Hydroxyisobutyrate <=> (S)-Methylmalonate semialdehyde. (S)-3-Hydroxyisobutyrate + NAD+ <=> (S)-Methylmalonate semialdehyde + NADH + H+ (R05066, EC 1.1.1.31). Catalysed by 3-hydroxyisobutyrate dehydrogenase: mmsB (FPZ52_16200), FPZ52_16905.
(S)-Methylmalonate semialdehyde => Methylmalonate. (S)-Methylmalonate semialdehyde + NAD+ + H2O <=> Methylmalonate + NADH + H+ (R03869, EC 1.2.1.3). Catalysed by aldehyde dehydrogenase (NAD+): FPZ52_18625, FPZ52_17630, FPZ52_17950.
3-Methylcrotonyl-CoA <=> 3-Hydroxyisovaleryl-CoA. 3-Hydroxyisovaleryl-CoA <=> 3-Methylcrotonyl-CoA + H2O (R04137, EC 4.2.1.17). Catalysed by 3-hydroxyacyl-CoA dehydrogenase / enoyl-CoA hydratase / 3-hydroxybutyryl-CoA epimerase: FPZ52_02175, FPZ52_15545.
Acetoacetate <=> Acetoacetyl-CoA. Succinyl-CoA + Acetoacetate <=> Succinate + Acetoacetyl-CoA (R00410, EC 2.8.3.5). Catalysed by 3-oxoacid CoA-transferase subunit A: FPZ52_07445, FPZ52_07740; 3-oxoacid CoA-transferase subunit B: FPZ52_07440, FPZ52_07745.
L-Valine <=> 3-Methyl-2-oxobutanoic acid. L-Valine + 2-Oxoglutarate <=> 3-Methyl-2-oxobutanoic acid + L-Glutamate (R01214, EC 2.6.1.42). Catalysed by branched-chain amino acid aminotransferase: FPZ52_10635, FPZ52_08600.
L-Valine <=> 3-Methyl-2-oxobutanoic acid. L-Valine + H2O + NAD+ <=> 3-Methyl-2-oxobutanoic acid + Ammonia + NADH + H+ (R01434, EC 1.4.1.9). Catalysed by leucine dehydrogenase: FPZ52_16210.
2-Methyl-3-oxopropanoate => Propanoyl-CoA. 2-Methyl-3-oxopropanoate + CoA + NAD+ <=> Propanoyl-CoA + CO2 + NADH + H+ (R00922, EC 1.2.1.27). Catalysed by malonate-semialdehyde dehydrogenase (acetylating) / methylmalonate-semialdehyde dehydrogenase: FPZ52_14700.
L-Isoleucine <=> (S)-3-Methyl-2-oxopentanoic acid. L-Isoleucine + 2-Oxoglutarate <=> (S)-3-Methyl-2-oxopentanoic acid + L-Glutamate (R02199, EC 2.6.1.42). Catalysed by branched-chain amino acid aminotransferase: FPZ52_10635, FPZ52_08600.
L-3-Aminoisobutanoate <=> (S)-Methylmalonate semialdehyde. L-Alanine + (S)-Methylmalonate semialdehyde <=> Pyruvate + L-3-Aminoisobutanoate (R04187, EC 2.6.1.18). Catalysed by beta-alanine--pyruvate transaminase: FPZ52_02010.

Compounds on the reference map, across all species
Acetyl-CoA; Thiamin diphosphate; Succinyl-CoA; Propanoyl-CoA; L-Leucine; 3-Methyl-2-oxobutanoic acid; Acetoacetate; L-Valine; 4-Methyl-2-oxopentanoate; Acetoacetyl-CoA; 2-Methyl-3-oxopropanoate; (S)-3-Hydroxy-3-methylglutaryl-CoA; L-Isoleucine; 2-Methylpropanoyl-CoA; (S)-3-Methyl-2-oxopentanoic acid; (S)-Methylmalonyl-CoA; (R)-3-Amino-2-methylpropanoate; (R)-Methylmalonyl-CoA; Methylmalonate; 3-Methylbutanoyl-CoA; 3-Methylcrotonyl-CoA; 3-Methylglutaconyl-CoA; L-3-Aminoisobutanoate; 2-Methylacetoacetyl-CoA; 2-Methylbut-2-enoyl-CoA; 2-Methylprop-2-enoyl-CoA; (2S,3S)-3-Hydroxy-2-methylbutanoyl-CoA; Branched chain fatty acid; 3-Hydroxyisovaleryl-CoA; (S)-3-Hydroxyisobutyryl-CoA; (S)-3-Hydroxyisobutyrate; (S)-Methylmalonate semialdehyde; Enzyme N6-(lipoyl)lysine; Enzyme N6-(dihydrolipoyl)lysine; 3-Methyl-1-hydroxybutyl-ThPP; [Dihydrolipoyllysine-residue (2-methylpropanoyl)transferase] S-(3-methylbutanoyl)dihydrolipoyllysine; 2-Methyl-1-hydroxypropyl-ThPP; [Dihydrolipoyllysine-residue (2-methylpropanoyl)transferase] S-(2-methylpropanoyl)dihydrolipoyllysine; 2-Methyl-1-hydroxybutyl-ThPP; [Dihydrolipoyllysine-residue (2-methylpropanoyl)transferase] S-(2-methylbutanoyl)dihydrolipoyllysine; (S)-2-Methylbutanoyl-CoA; 3-Hydroxyisovalerate

Modules complete in this genome
Propanoyl-CoA metabolism, propanoyl-CoA => succinyl-CoA (M00741)

Related pathways
Citrate cycle (TCA cycle); Pyrimidine metabolism; Valine, leucine and isoleucine biosynthesis; Propanoate metabolism; Terpenoid backbone biosynthesis
